Organism: Rattus norvegicus (translated from human by orthology)

Regulation collected from pathway and interaction resources:
1. Foxp3 regulates transcription of [this gene product] [HTRIdb; PMID 20554955]
2. Binding partners, no direction known: A6HEJ9 [HINT, IntAct; PMID 33961781, 25416956]; Nmi [HPRD, HuRI, IntAct, SPIKE; PMID 16189514, 25416956, 17145710]

Target: A6JCA5
Identifier: A6JCA5